Organism: Pandoraea eparura. Proteins placed by automatic annotation (unreviewed entries).

Sub-pathway: 7,8-diaminononanoate from 8-amino-7-oxononanoate (SAM route)
Step 1 of 1: adenosylmethionine--8-amino-7-oxononanoate transaminase (EC 2.6.1.62). Genes: bioA (PEP31012_01325, A0A5E4TER9)
  (8S)-8-amino-7-oxononanoate + S-adenosyl-L-methionine = S-adenosyl-4-methylsulfanyl-2-oxobutanoate + (7R,8S)-7,8-diammoniononanoate [RHEA:16861]

Sub-pathway: biotin from 7,8-diaminononanoate
Step 1 of 2: dethiobiotin synthase (EC 6.3.3.3). Genes: bioD1 (PEP31012_01327, A0A5E4TH21)
  (7R,8S)-7,8-diammoniononanoate + CO2 + ATP = (4R,5S)-dethiobiotin + ADP + phosphate + 3 H(+) [RHEA:15805]
Step 2 of 2: biotin synthase (EC 2.8.1.6). Genes: bioB (PEP31012_01328, A0A5E4TCI8)
  (4R,5S)-dethiobiotin + (sulfur carrier)-SH + 2 reduced [2Fe-2S]-[ferredoxin] + 2 S-adenosyl-L-methionine = (sulfur carrier)-H + biotin + 2 5'-deoxyadenosine + 2 L-methionine + 2 oxidized [2Fe-2S]-[ferredoxin] [RHEA:22060]

Not placed at a step:
Member: malonyl-[acyl-carrier protein] O-methyltransferase (EC 2.1.1.197). Genes: bioC (PEP31012_01236, A0A5E4T752)
  malonyl-[ACP] + S-adenosyl-L-methionine = malonyl-[ACP] methyl ester + S-adenosyl-L-homocysteine [RHEA:17105]
Member: 8-amino-7-oxononanoate synthase (EC 2.3.1.47). Genes: bioF (PEP31012_01326, A0A5E4TBE0)
  6-carboxyhexanoyl-[ACP] + L-alanine + H(+) = (8S)-8-amino-7-oxononanoate + holo-[ACP] + CO2 [RHEA:42288]

Pathway: biotin biosynthesis (cofactor biosynthesis) in Pandoraea eparura.
